A KEGG organism pathway
Organism: Leptonychotes weddellii (Weddell seal) (Eukaryotes > Animals > Mammals > Carnivora)
Derived from the reference map by orthology, which does not show that the pathway is active here.

Reaction sequence 1 (genes listed for only part of it):
1) UDP-glucose <=> UDP-glucuronate. UDP-glucose + H2O + 2 NAD+ <=> UDP-glucuronate + 2 NADH + 2 H+ (R00286, EC 1.1.1.22). Catalysed by UDPglucose 6-dehydrogenase: UGDH (102741660).
2) UDP-glucuronate <=> beta-D-Glucuronoside. UDP-glucuronate + ROH <=> UDP + beta-D-Glucuronoside (R01383, EC 2.4.1.17). Catalysed by glucuronosyltransferase: UGT2B4 (102726154), UGT2A2 (102726664), 102728008, 102743236, 102743548.
3) beta-D-Glucuronoside => D-Glucuronate. H2O + beta-D-Glucuronoside <=> D-Glucuronate + Alcohol (R01478, EC 3.2.1.31). Catalysed by beta-glucuronidase: GUSB (102743152); klotho: KL (102738943).
4) D-Glucuronate <=> L-Gulonate. L-Gulonate + NADP+ <=> D-Glucuronate + NADPH + H+ (R01481, EC 1.1.1.2). Catalysed by alcohol dehydrogenase (NADP+): AKR1A1 (102732533).
5) L-Gulonate <=> 3-Dehydro-L-gulonate. L-Gulonate + NAD+ <=> 3-Dehydro-L-gulonate + NADH + H+ (R02640, EC 1.1.1.45). Catalysed by L-gulonate 3-dehydrogenase: CRYL1 (102737160).
6) 3-Dehydro-L-gulonate <=> L-Xylulose. Reaction R01905. No gene is listed for this step.
7) L-Xylulose <=> Xylitol. Xylitol + NADP+ <=> L-Xylulose + NADPH + H+ (R01904, EC 1.1.1.10). Catalysed by L-xylulose reductase: DCXR (102741908).
8) Xylitol <=> D-Xylulose. Xylitol + NAD+ <=> D-Xylulose + NADH + H+ (R01896, EC 1.1.1.14). Catalysed by L-iditol 2-dehydrogenase: SORD (102745444).
9) D-Xylulose <=> D-Xylulose 5-phosphate. ATP + D-Xylulose <=> ADP + D-Xylulose 5-phosphate (R01639, EC 2.7.1.17). Catalysed by xylulokinase: XYLB (102737631).

Further reactions:
* D-Glucose 1-phosphate => UDP-glucose. UTP + D-Glucose 1-phosphate <=> Diphosphate + UDP-glucose (R00289, EC 2.7.7.9). Catalysed by UTP--glucose-1-phosphate uridylyltransferase: UGP2 (102746707).
* Xylitol <=> D-Xylose. Xylitol + NADP+ <=> D-Xylose + NADPH + H+ (R01431, EC 1.1.1.21). Catalysed by aldehyde reductase: AKR1B1 (102731433).
* D-Xylose => D-Xylonolactone. D-Xylose + NADP+ <=> D-Xylonolactone + NADPH + H+ (R01430, EC 1.1.1.179). Catalysed by dihydrodiol dehydrogenase / D-xylose 1-dehydrogenase (NADP): DHDH (102751176).
* D-Ribulose 5-phosphate <=> D-Xylulose 5-phosphate (R01529, EC 5.1.3.1). Catalysed by ribulose-phosphate 3-epimerase: 102744454, RPE (102750803).
* D-Ribulose <=> D-Ribulose 5-phosphate. ATP + D-Ribulose <=> ADP + D-Ribulose 5-phosphate (R01526, EC 2.7.1.47). Catalysed by D-ribulokinase: FGGY (102748579).
* L-Arabitol <=> L-Arabinose. L-Arabitol + NAD+ <=> L-Arabinose + NADH + H+ (R01758, EC 1.1.1.21). Catalysed by aldehyde reductase: AKR1B1.
* L-Arabitol <=> L-Arabinose. L-Arabitol + NADP+ <=> L-Arabinose + NADPH + H+ (R01759, EC 1.1.1.21). Catalysed by aldehyde reductase: AKR1B1.
* D-Ribitol 5-phosphate <=> CDP-ribitol. CTP + D-Ribitol 5-phosphate <=> Diphosphate + CDP-ribitol (R02921, EC 2.7.7.40). Catalysed by D-ribitol-5-phosphate cytidylyltransferase: CRPPA (102734063).

The pathway described above: Pentose and glucuronate interconversions - Leptonychotes weddellii (Weddell seal)
KEGG pathway lww00040
Class: Metabolism > Carbohydrate metabolism

Modules complete in this genome:
* Ascorbate biosynthesis, animals, glucose-1P => ascorbate (M00129)
* Glucuronate pathway (uronate pathway) (M00014)
